Organism: Niveibacterium umoris. Proteins placed by automatic annotation (unreviewed entries).

Sub-pathway: ADP-L-glycero-beta-D-manno-heptose from D-glycero-beta-D-manno-heptose 7-phosphate
Step 4 of 4: ADP-glyceromanno-heptose 6-epimerase (EC 5.1.3.20). Genes: hldD (GGR36_001295, A0A840BNE1)
  ADP-D-glycero-beta-D-manno-heptose = ADP-L-glycero-beta-D-manno-heptose [RHEA:17577]

Pathway: ADP-L-glycero-beta-D-manno-heptose biosynthesis (nucleotide-sugar biosynthesis) in Niveibacterium umoris.
